Protein biosynthesis > ribosome biogenesis > small ribosomal subunit (SSU) > SSU proteome > component RPS28
Selaginella moellendorffii, MapMan bin assignment (PLAZA 5.0)

Identifier: 17.1.3.1.30
Parent bin: Protein biosynthesis > ribosome biogenesis > small ribosomal subunit (SSU) > SSU proteome

Genes assigned to this bin (1):
- SMO118G0509
